Pathway: Viral life cycle - HIV-1 - Natronococcus occultus
KEGG pathway nou03250
Organism: Natronococcus occultus (Prokaryotes > Archaea > Methanobacteriota > Natronococcus)
Projected from a reference pathway through KEGG orthologs, so not all of it need apply to this organism.
Class: Genetic Information Processing > Information processing in viruses

Genes:
  Natoc_0356: peptidyl-prolyl cis-trans isomerase (rotamase) - cyclophilin family [K03767; EC 5.2.1.8]
  Natoc_2358: DNA-directed RNA polymerase, subunit E'' [K15171]
  Natoc_2554: LSU ribosomal protein L24A [K15172]
